A KEGG organism pathway
Organism: Corvus cornix (hooded crow) (Eukaryotes > Animals > Birds > Passeriformes)
Genes are placed on KEGG's reference pathway by orthology. The organism may not use every step.

[Reaction sequence 1]
Step 1: Uracil <=> 5,6-Dihydrouracil. 5,6-Dihydrouracil + NADP+ <=> Uracil + NADPH + H+ (R00978, EC 1.3.1.2). Catalysed by dihydropyrimidine dehydrogenase (NADP+): DPYD (104695364).
Step 2: 5,6-Dihydrouracil <=> 3-Ureidopropionate. 5,6-Dihydrouracil + H2O <=> 3-Ureidopropionate (R02269, EC 3.5.2.2). Catalysed by dihydropyrimidinase: DPYS (104692700).
Step 3: 3-Ureidopropionate => beta-Alanine. 3-Ureidopropionate + H2O <=> beta-Alanine + CO2 + Ammonia (R00905, EC 3.5.1.6). Catalysed by beta-ureidopropionase: UPB1 (104688574).
Step 4: New starting compound: Thymine <=> (R)-5,6-Dihydrothymine. (R)-5,6-Dihydrothymine + NADP+ <=> Thymine + NADPH + H+ (R01415, EC 1.3.1.2). Catalysed by dihydropyrimidine dehydrogenase (NADP+): DPYD.
Step 5: (R)-5,6-Dihydrothymine <=> (R)-3-Ureidoisobutyrate. (R)-5,6-Dihydrothymine + H2O <=> (R)-3-Ureidoisobutyrate (R03055, EC 3.5.2.2). Catalysed by dihydropyrimidinase: DPYS.
Step 6: (R)-3-Ureidoisobutyrate => (R)-3-Amino-2-methylpropanoate. (R)-3-Ureidoisobutyrate + H2O <=> (R)-3-Amino-2-methylpropanoate + CO2 + Ammonia (R04666, EC 3.5.1.6). Catalysed by beta-ureidopropionase: UPB1.

[Reaction sequence 2]
Step 1: UDP => dUDP. dUDP + Thioredoxin disulfide + H2O <=> Thioredoxin + UDP (R02018, EC 1.17.4.1). Catalysed by ribonucleoside-diphosphate reductase subunit M1: RRM1 (104698094); ribonucleoside-diphosphate reductase subunit M2: RRM2B (104692711), RRM2 (104685508).
Step 2: dUDP <=> dUTP. ATP + dUDP <=> ADP + dUTP (R02331, EC 2.7.4.6). Catalysed by nucleoside-diphosphate kinase: NME3 (104684655), 104694278, NME7 (104687203), 120410789, 120410992, NME6 (120411946).
Step 3: dUTP => dUMP. dUTP + H2O <=> dUMP + Diphosphate (R02100, EC 3.6.1.23). Catalysed by dUTP diphosphatase: DUT (104683995).
Step 4: dUMP => dTMP. dUMP + 5,10-Methylenetetrahydrofolate <=> Dihydrofolate + dTMP (R02101, EC 2.1.1.45). Catalysed by thymidylate synthase: TYMS (104687352).
Step 5: dTMP => dTDP. ATP + dTMP <=> ADP + dTDP (R02094, EC 2.7.4.9). Catalysed by dTMP kinase: DTYMK (104696722).
Step 6: dTDP <=> dTTP. ATP + dTDP <=> ADP + dTTP (R02093, EC 2.7.4.6). Catalysed by nucleoside-diphosphate kinase: NME3, 104694278, NME7, 120410789, 120410992, NME6.

[Reaction sequence 3]
Step 1: UMP <=> UDP. ATP + UMP <=> ADP + UDP (R00158, EC 2.7.4.14). Catalysed by UMP-CMP kinase: CMPK1 (104695218); UMP-CMP kinase 2, mitochondrial: CMPK2 (104685514).
Step 2: UDP <=> UTP. ATP + UDP <=> ADP + UTP (R00156, EC 2.7.4.6). Catalysed by nucleoside-diphosphate kinase: NME3, 104694278, NME7, 120410789, 120410992, NME6.
Step 3: UTP => CTP. ATP + UTP + Ammonia <=> ADP + Orthophosphate + CTP (R00571, EC 6.3.4.2). Catalysed by CTP synthase: CTPS2 (104686173), CTPS1 (104697953). Alternatively: ATP + UTP + L-Glutamine + H2O <=> ADP + Orthophosphate + CTP + L-Glutamate (R00573, EC 6.3.4.2). Catalysed by CTP synthase: CTPS2, CTPS1.
Step 4: CTP <=> CDP. ATP + CDP <=> ADP + CTP (R00570, EC 2.7.4.6). Catalysed by nucleoside-diphosphate kinase: NME3, 104694278, NME7, 120410789, 120410992, NME6.

[Reaction sequence 4]
Step 1: ADP => dADP. dADP + Thioredoxin disulfide + H2O <=> Thioredoxin + ADP (R02017, EC 1.17.4.1). Catalysed by ribonucleoside-diphosphate reductase subunit M1: RRM1; ribonucleoside-diphosphate reductase subunit M2: RRM2B, RRM2.
Step 2: dADP => dATP. ATP + dADP <=> ADP + dATP (R01137, EC 2.7.4.6). Catalysed by nucleoside-diphosphate kinase: NME3, 104694278, NME7, 120410789, 120410992, NME6.
Step 3: New starting compound: GDP => dGDP. dGDP + Thioredoxin disulfide + H2O <=> GDP + Thioredoxin (R02019, EC 1.17.4.1). Catalysed by ribonucleoside-diphosphate reductase subunit M1: RRM1; ribonucleoside-diphosphate reductase subunit M2: RRM2B, RRM2.
Step 4: dGDP => dGTP. ATP + dGDP <=> ADP + dGTP (R01857, EC 2.7.4.6). Catalysed by nucleoside-diphosphate kinase: NME3, 104694278, NME7, 120410789, 120410992, NME6.
Step 5: New starting compound: CDP => dCDP. dCDP + Thioredoxin disulfide + H2O <=> Thioredoxin + CDP (R02024, EC 1.17.4.1). Catalysed by ribonucleoside-diphosphate reductase subunit M1: RRM1; ribonucleoside-diphosphate reductase subunit M2: RRM2B, RRM2.
Step 6: dCDP <=> dCTP. ATP + dCDP <=> ADP + dCTP (R02326, EC 2.7.4.6). Catalysed by nucleoside-diphosphate kinase: NME3, 104694278, NME7, 120410789, 120410992, NME6.
Step 7: New starting compound: UDP => dUDP. Reaction R02018 (RRM1, RRM2B, RRM2), as in step 1 of reaction sequence 2.
Step 8: dUDP <=> dUTP. Reaction R02331 (NME3, 104694278, NME7, 120410789, 120410992, NME6), as in step 2 of reaction sequence 2.

[Reaction sequence 5]
Step 1: L-Glutamine => Carbamoyl phosphate. 2 ATP + L-Glutamine + HCO3- + H2O <=> 2 ADP + Orthophosphate + L-Glutamate + Carbamoyl phosphate (R00575, EC 6.3.5.5). Catalysed by carbamoyl-phosphate synthase / aspartate carbamoyltransferase / dihydroorotase: CAD (104684514).
Step 2: Carbamoyl phosphate => N-Carbamoyl-L-aspartate. Carbamoyl phosphate + L-Aspartate <=> Orthophosphate + N-Carbamoyl-L-aspartate (R01397, EC 2.1.3.2). Catalysed by carbamoyl-phosphate synthase / aspartate carbamoyltransferase / dihydroorotase: CAD.
Step 3: N-Carbamoyl-L-aspartate <=> (S)-Dihydroorotate. (S)-Dihydroorotate + H2O <=> N-Carbamoyl-L-aspartate (R01993, EC 3.5.2.3). Catalysed by carbamoyl-phosphate synthase / aspartate carbamoyltransferase / dihydroorotase: CAD.
Step 4: (S)-Dihydroorotate <=> Orotate. (S)-Dihydroorotate + Quinone <=> Orotate + Hydroquinone (R01868, EC 1.3.5.2). Catalysed by dihydroorotate dehydrogenase: DHODH (104691960).
Step 5: Orotate + 5-Phospho-alpha-D-ribose 1-diphosphate <=> Orotidine 5'-phosphate. Orotidine 5'-phosphate + Diphosphate <=> Orotate + 5-Phospho-alpha-D-ribose 1-diphosphate (R01870, EC 2.4.2.10). Catalysed by uridine monophosphate synthetase: UMPS (104694024).
Step 6: Orotidine 5'-phosphate => UMP. Orotidine 5'-phosphate <=> UMP + CO2 (R00965, EC 4.1.1.23). Catalysed by uridine monophosphate synthetase: UMPS.

[Further reactions]
* UMP => Uridine. UMP + H2O <=> Uridine + Orthophosphate (R00963, EC 3.1.3.5). Catalysed by 5'-nucleotidase: NT5M (104684779), NT5C1B (104685500), 104688024, NT5C2 (104695491), NT5C (104694375), NT5DC4 (104683158); 5'-nucleotidase: NT5E (104694277).
* Uridine => UMP. ATP + Uridine <=> ADP + UMP (R00964, EC 2.7.1.48). Catalysed by uridine kinase: 104684513, UCKL1 (104687679), UCK1 (104688478), UCK2 (104695614).
* Uracil <=> Pseudouridine 5'-phosphate. Uracil + D-Ribose 5-phosphate <=> Pseudouridine 5'-phosphate + H2O (R01055, EC 4.2.1.70). Catalysed by pseudouridylate synthase / pseudouridine kinase: 104696187.
* Uridine => UMP. UTP + Uridine <=> UDP + UMP (R00967). Catalysed by uridine kinase: 104684513, UCKL1, UCK1, UCK2.
* Uridine => UMP. GTP + Uridine <=> GDP + UMP (R00968, EC 2.7.1.48). Catalysed by uridine kinase: 104684513, UCKL1, UCK1, UCK2.
* Uridine => UMP. ITP + Uridine <=> IDP + UMP (R00970). Catalysed by uridine kinase: 104684513, UCKL1, UCK1, UCK2.
* Uridine <=> Uracil. Uridine + Orthophosphate <=> Uracil + alpha-D-Ribose 1-phosphate (R01876, EC 2.4.2.3). Catalysed by uridine phosphorylase: UPP1 (104685867), UPP2 (104694119).
* Uridine => UMP. dGTP + Uridine <=> dGDP + UMP (R01880). Catalysed by uridine kinase: 104684513, UCKL1, UCK1, UCK2.
* Uridine => UMP. dTTP + Uridine <=> dTDP + UMP (R02097). Catalysed by uridine kinase: 104684513, UCKL1, UCK1, UCK2.
* Uridine => UMP. dCTP + Uridine <=> dCDP + UMP (R02327). Catalysed by uridine kinase: 104684513, UCKL1, UCK1, UCK2.
* Uridine => UMP. dUTP + Uridine <=> dUDP + UMP (R02332). Catalysed by uridine kinase: 104684513, UCKL1, UCK1, UCK2.
* UDP => UMP. UDP + H2O <=> UMP + Orthophosphate (R00155, EC 3.6.1.5, 3.6.1.6). Catalysed by apyrase: ENTPD3 (104689029), 104688210, ENTPD1 (104696030), 104688423, 104688209; ectonucleoside triphosphate diphosphohydrolase 5/6: ENTPD5 (104685058), ENTPD6 (104696652); soluble calcium-activated nucleotidase 1: CANT1 (104698209); ectonucleoside triphosphate diphosphohydrolase 4: ENTPD4 (104694876).
* dUMP => dUDP. ATP + dUMP <=> ADP + dUDP (R02098, EC 2.7.4.9). Catalysed by dTMP kinase: DTYMK.
* dUMP => Deoxyuridine. dUMP + H2O <=> Deoxyuridine + Orthophosphate (R02102, EC 3.1.3.5, 3.1.3.89). Catalysed by 5'-nucleotidase: NT5M, NT5C1B, 104688024, NT5C2, NT5C, NT5DC4; 5'-deoxynucleotidase: HDDC2 (104690903); 5'-nucleotidase: NT5E.
* Deoxyuridine => dUMP. ATP + Deoxyuridine <=> ADP + dUMP (R02099, EC 2.7.1.21). Catalysed by thymidine kinase: TK2 (104687409), TK1 (104698232).
* Deoxyuridine <=> Uracil. Deoxyuridine + Orthophosphate <=> Uracil + 2-Deoxy-D-ribose 1-phosphate (R02484, EC 2.4.2.3). Catalysed by uridine phosphorylase: UPP1, UPP2.
* dTMP => Thymidine. dTMP + H2O <=> Thymidine + Orthophosphate (R01569, EC 3.1.3.5, 3.1.3.89). Catalysed by 5'-nucleotidase: NT5M, NT5C1B, 104688024, NT5C2, NT5C, NT5DC4; 5'-deoxynucleotidase: HDDC2; 5'-nucleotidase: NT5E.
* Thymidine => dTMP. ATP + Thymidine <=> ADP + dTMP (R01567, EC 2.7.1.21). Catalysed by thymidine kinase: TK2, TK1.
* dTDP => dTMP. dTDP + H2O <=> dTMP + Orthophosphate (R02092, EC 3.6.1.5). Catalysed by apyrase: ENTPD3, 104688210, ENTPD1, 104688423, 104688209.
* dTTP => dTDP. dTTP + H2O <=> dTDP + Orthophosphate (R02095, EC 3.6.1.5). Catalysed by apyrase: ENTPD3, 104688210, ENTPD1, 104688423, 104688209.
* dTTP => dTMP. dTTP + H2O <=> dTMP + Diphosphate (R11323, EC 3.6.1.9, 3.6.1.-). Catalysed by ectonucleotide pyrophosphatase/phosphodiesterase family member 1/3: 104690600, 104690606; putative bifunctional nucleoside triphosphate pyrophosphatase / methyltransferase: ASMTL (104686015).
* UTP => UDP. UTP + H2O <=> UDP + Orthophosphate (R00159, EC 3.6.1.5). Catalysed by apyrase: ENTPD3, 104688210, ENTPD1, 104688423, 104688209.
* UTP => UMP. UTP + H2O <=> UMP + Diphosphate (R00662, EC 3.6.1.9, 3.6.1.-). Catalysed by ectonucleotide pyrophosphatase/phosphodiesterase family member 1/3: 104690600, 104690606; putative bifunctional nucleoside triphosphate pyrophosphatase / methyltransferase: ASMTL.
* CTP => CMP. CTP + H2O <=> CMP + Diphosphate (R00515, EC 3.6.1.9, 3.6.1.-). Catalysed by ectonucleotide pyrophosphatase/phosphodiesterase family member 1/3: 104690600, 104690606; putative bifunctional nucleoside triphosphate pyrophosphatase / methyltransferase: ASMTL.
* Cytidine => CMP. ATP + Cytidine <=> ADP + CMP (R00513, EC 2.7.1.48). Catalysed by uridine kinase: 104684513, UCKL1, UCK1, UCK2.
* CMP => Cytidine. CMP + H2O <=> Cytidine + Orthophosphate (R00511, EC 3.1.3.5, 3.1.3.91). Catalysed by 5'-nucleotidase: NT5M, NT5C1B, 104688024, NT5C2, NT5C, NT5DC4; 5'-nucleotidase: NT5E; 7-methylguanosine nucleotidase: NT5C3A (104688956), NT5C3B (104697805).
* Cytidine => CMP. UTP + Cytidine <=> UDP + CMP (R00516). Catalysed by uridine kinase: 104684513, UCKL1, UCK1, UCK2.
* CMP <=> CDP. ATP + CMP <=> ADP + CDP (R00512, EC 2.7.4.14). Catalysed by UMP-CMP kinase: CMPK1; UMP-CMP kinase 2, mitochondrial: CMPK2.
* CDP => CMP. CDP + H2O <=> CMP + Orthophosphate (R00514, EC 3.6.1.5). Catalysed by apyrase: ENTPD3, 104688210, ENTPD1, 104688423, 104688209.
* dCMP => dUMP. dCMP + H2O <=> dUMP + Ammonia (R01663, EC 3.5.4.12). Catalysed by dCMP deaminase: DCTD (104690564).
* dCMP => Deoxycytidine. dCMP + H2O <=> Deoxycytidine + Orthophosphate (R01664, EC 3.1.3.5, 3.1.3.89). Catalysed by 5'-nucleotidase: NT5M, NT5C1B, 104688024, NT5C2, NT5C, NT5DC4; 5'-deoxynucleotidase: HDDC2; 5'-nucleotidase: NT5E.
* Deoxycytidine => dCMP. ATP + Deoxycytidine <=> ADP + dCMP (R01666, EC 2.7.1.74). Catalysed by deoxycitidine/deoxyadenosine/deoxyguanosine kinase: 104689701, DCK (104696860).
* dCMP <=> dCDP. ATP + dCMP <=> ADP + dCDP (R01665, EC 2.7.4.14). Catalysed by UMP-CMP kinase: CMPK1; UMP-CMP kinase 2, mitochondrial: CMPK2.
* 2'-Deoxy-5-hydroxymethylcytidine-5'-diphosphate => 2'-Deoxy-5-hydroxymethylcytidine-5'-triphosphate. 2'-Deoxy-5-hydroxymethylcytidine-5'-diphosphate + ATP <=> 2'-Deoxy-5-hydroxymethylcytidine-5'-triphosphate + ADP (R00139, EC 2.7.4.6). Catalysed by nucleoside-diphosphate kinase: NME3, 104694278, NME7, 120410789, 120410992, NME6.
* Deoxycytidine => Deoxyuridine. Deoxycytidine + H2O <=> Deoxyuridine + Ammonia (R02485, EC 3.5.4.5). Catalysed by cytidine deaminase: CDA (104697578).
* Cytidine => CMP. GTP + Cytidine <=> GDP + CMP (R00517, EC 2.7.1.48). Catalysed by uridine kinase: 104684513, UCKL1, UCK1, UCK2.
* Cytidine => CMP. dATP + Cytidine <=> dADP + CMP (R01548). Catalysed by uridine kinase: 104684513, UCKL1, UCK1, UCK2.
* Cytidine => Uridine. Cytidine + H2O <=> Uridine + Ammonia (R01878, EC 3.5.4.5). Catalysed by cytidine deaminase: CDA.
* Cytidine => CMP. dGTP + Cytidine <=> dGDP + CMP (R02091). Catalysed by uridine kinase: 104684513, UCKL1, UCK1, UCK2.
* Cytidine => CMP. dCTP + Cytidine <=> dCDP + CMP (R02371). Catalysed by uridine kinase: 104684513, UCKL1, UCK1, UCK2.
* Cytidine => CMP. dUTP + Cytidine <=> dUDP + CMP (R02372). Catalysed by uridine kinase: 104684513, UCKL1, UCK1, UCK2.
* CTP => CDP. CTP + H2O <=> CDP + Orthophosphate (R00569, EC 3.6.1.5). Catalysed by apyrase: ENTPD3, 104688210, ENTPD1, 104688423, 104688209.
* P1,P4-Bis(5'-uridyl) tetraphosphate => UTP. P1,P4-Bis(5'-uridyl) tetraphosphate + H2O <=> UTP + UMP (R00969, EC 3.6.1.17). Catalysed by bis(5'-nucleosidyl)-tetraphosphatase: NUDT2 (104686550).
* Pseudouridine => Pseudouridine 5'-phosphate. ATP + Pseudouridine <=> ADP + Pseudouridine 5'-phosphate (R03315, EC 2.7.1.83). Catalysed by pseudouridylate synthase / pseudouridine kinase: 104696187.

[Compounds on the reference map, across all species]
UDP; DNA; RNA; CMP; CTP; L-Glutamine; UTP; Urea; beta-Alanine; UMP; Uracil; CDP; 5-Phospho-alpha-D-ribose 1-diphosphate; Carbamoyl phosphate; Thymine; Thymidine; 3-Oxopropanoate; dCMP; Orotate; Uridine; (S)-Dihydroorotate; dTDP; dTMP; dUMP; Cytosine; Malonate; 5,6-Dihydrouracil; N-Carbamoyl-L-aspartate; dCTP; dTTP; dUTP; Cytidine; Deoxyuridine; 2-Deoxy-D-ribose 1-phosphate; dCDP; Barbiturate; Deoxycytidine; 3',5'-Cyclic CMP; 3-Hydroxypropanoate; Orotidine 5'-phosphate; Pseudouridine 5'-phosphate; (R)-3-Amino-2-methylpropanoate; dUDP; 3'-UMP; Carbamate; Pseudouridine; Methylmalonate; 2',3'-Cyclic CMP; 2',3'-Cyclic UMP; 5-Methylcytosine; 3-Ureidopropionate; 5-Hydroxymethyldeoxycytidylate; 5-Methylbarbiturate; 3'-CMP; P1,P4-Bis(5'-uridyl) tetraphosphate; 2'-Deoxy-5-hydroxymethylcytidine-5'-diphosphate; 2'-Deoxy-5-hydroxymethylcytidine-5'-triphosphate; 3-Oxo-3-ureidopropanoate; (Z)-3-Ureidoacrylate peracid; (Z)-3-Peroxyaminoacrylate; Aminoacrylate; Ureidoacrylate; 3-Oxo-3-ureidoisobutyrate; (R)-5,6-Dihydrothymine; (R)-3-Ureidoisobutyrate; 3',5'-Cyclic UMP

The pathway described above: Pyrimidine metabolism - Corvus cornix (hooded crow)
KEGG pathway ccw00240
Class: Metabolism > Nucleotide metabolism

[Modules complete in this genome]
* Pyrimidine degradation, uracil => beta-alanine, thymine => 3-aminoisobutanoate (M00046)
* Pyrimidine ribonucleotide biosynthesis, UMP => UDP/UTP,CDP/CTP (M00052)
* Deoxyribonucleotide biosynthesis, ADP/GDP/CDP/UDP => dATP/dGTP/dCTP/dUTP (M00053)
* Pyrimidine deoxyribonucleotide biosynthesis, UDP => dTTP (M00938)

[Related pathways]
* Pentose phosphate pathway; Arginine biosynthesis; Alanine, aspartate and glutamate metabolism; Valine, leucine and isoleucine degradation; beta-Alanine metabolism
